acyl carrier protein metabolism

Organism: Eucalyptus grandis
Source: EgrandisCyc enzyme list, placed on PMN pathways by enzyme name (computationally predicted pathway/genome database)

Identifier: PWY-6012
Synonyms: [acp] metabolism; ACP metabolism
Pathway class: Protein Modification
Evidence in the reference record: experimental

Summary (from the reference record of this pathway):
All polyketide synthases, fatty-acid synthases and non-ribosomal peptide synthases require post-translational modification of their constituent acyl-carrier-protein (ACP) domains to become catalytically active. The inactive apo-proteins are converted into their active holo-forms by transfer of the 4'-phosphopantetheine moiety of coenzyme A to the side chain hydroxy group of a conserved serine residue in each ACP domain. The human 4'-phosphopantetheinyl transferase enzyme can activate both the ACP domain of the human cytosolic multifunctional fatty acid synthase and that associated with human mitochondria as well as peptidyl-carrier and acyl-carrier proteins from prokaryotes [PMID 12815048]. In yeast, on the other hand, three different enzymes catalyze the activation of different ACP proteins. Removal of the 4-phosphopantetheinyl moiety from holo-ACP is carried out by EC 3.1.4.14, acyl carrier protein phosphodiesterase. The enzyme from E. coli has been characterized, and found not to be essential for growth. Its physiological role of is unknown [PMID 16107329].

Reactions in order:
1. all holo-acyl carrier proteins + H2O => 4'-phosphopantetheine + all apo-acyl carrier proteins + H+ (EC 3.1.4.14; 3.1.4.14-RXN)
   no enzyme is linked to this step in the database
   follows step 2
2. all apo-acyl carrier proteins + coenzyme A => adenosine 3',5'-bisphosphate + all holo-acyl carrier proteins + H+ (EC 2.7.8.7; HOLO-ACP-SYNTH-RXN)
   enzyme: holo-[acyl-carrier-protein] synthase, encoded by Eucgr.A02654, Eucgr.F03684, Eucgr.J00256

Genes (3): Eucgr.A02654, Eucgr.F03684, Eucgr.J00256
